One subsystem of EMBL GEMs Buchnera aphidicola Aphis glycines BAg, a genome-scale metabolic model of Buchnera aphidicola Aphis glycines BAg: 14 reactions and 27 genes.
The model file names no subsystems; reactions are grouped by the subsystem or pathway that their identifiers have in BiGG, VMH, KEGG or MetaCyc, so a group may be only a fragment of its pathway.

reaction | equation | compartment | EC | gene rule | PMID
ATP synthase (four protons for one ATP) (periplasm) | ADP [cytosol] + Phosphate [cytosol] + 4 H+ [periplasm] => ATP [cytosol] + 3 H+ [cytosol] + H2O [cytosol] | several | 3.6.3.14 | WP_053939999.1 and WP_053940000.1 and WP_053940001.1 and WP_053940002.1 and WP_053940003.1 and WP_053940004.1 and WP_053940514.1 and WP_053940515.1 | -
Cytochrome oxidase bo3 (ubiquinol-8: 4 protons) (periplasm) | 4 H+ [cytosol] + 0.5 O2 [cytosol] + Ubiquinol-8 [cytosol] => H2O [cytosol] + Ubiquinone-8 [cytosol] + 4 H+ [periplasm] | several | - | WP_053940393.1 and WP_053940394.1 and WP_053940395.1 and WP_053940396.1 | -
Glucose dehydrogenase (ubiquinone-8 as acceptor) (periplasm) | Ubiquinone-8 [cytosol] + D-Glucose [periplasm] + H2O [periplasm] => Ubiquinol-8 [cytosol] + D-Gluconate [periplasm] + H+ [periplasm] | several | - | - | -
NADH dehydrogenase (ubiquinone-8 & 3 protons) | 4 H+ [cytosol] + NADH [cytosol] + Ubiquinone-8 [cytosol] => NAD+ [cytosol] + Ubiquinol-8 [cytosol] + 3 H+ [extracellular space] | several | 1.6.5.3 | WP_053940130.1 and WP_053940131.1 and WP_053940132.1 and WP_053940133.1 and WP_053940134.1 and WP_053940135.1 and WP_053940136.1 and WP_053940137.1 and WP_053940138.1 and WP_053940139.1 and WP_053940140.1 and WP_053940141.1 and WP_053940527.1 | -
NADH dehydrogenase (ubiquinone-8 & 3 protons) (periplasm) | 4 H+ [cytosol] + NADH [cytosol] + Ubiquinone-8 [cytosol] => NAD+ [cytosol] + Ubiquinol-8 [cytosol] + 3 H+ [periplasm] | several | 1.6.5.3 | WP_053940130.1 and WP_053940131.1 and WP_053940132.1 and WP_053940133.1 and WP_053940134.1 and WP_053940135.1 and WP_053940136.1 and WP_053940137.1 and WP_053940138.1 and WP_053940139.1 and WP_053940140.1 and WP_053940141.1 and WP_053940527.1 | -
Thioredoxin reductase (NADPH) | H+ + NADPH + Oxidized thioredoxin => NADP+ + Reduced thioredoxin | cytosol | 1.8.1.9 | WP_053940269.1 or (WP_053940269.1 and WP_053940504.1) | -
Dimethyl sulfoxide reductase (Demethylmenaquinol 8) (periplasm) | 2-Demethylmenaquinol 8 [cytosol] + Dimethyl sulfoxide [periplasm] => 2-Demethylmenaquinone 8 [cytosol] + Dimethyl sulfide [periplasm] + H2O [periplasm] | several | - | - | -
NADH dehydrogenase (demethylmenaquinone-8 & 3 protons) (periplasm) | 2-Demethylmenaquinone 8 [cytosol] + 4 H+ [cytosol] + NADH [cytosol] => 2-Demethylmenaquinol 8 [cytosol] + NAD+ [cytosol] + 3 H+ [periplasm] | several | 1.6.5.3 | WP_053940130.1 and WP_053940131.1 and WP_053940132.1 and WP_053940133.1 and WP_053940134.1 and WP_053940135.1 and WP_053940136.1 and WP_053940137.1 and WP_053940138.1 and WP_053940139.1 and WP_053940140.1 and WP_053940141.1 and WP_053940527.1 | -
Tetrathionate Dehydrogenase Demethylmenaquinol 8 periplasm | 2-Demethylmenaquinol 8 [cytosol] + Tetrathionate [periplasm] => 2-Demethylmenaquinone 8 [cytosol] + 2 H+ [periplasm] + 2 Thiosulfate [periplasm] | several | - | - | -
NADH dehydrogenase (demethylmenaquinone-8 & 2.8 protons) | 2-Demethylmenaquinone 8 [cytosol] + 3.8 H+ [cytosol] + NADH [cytosol] => 2-Demethylmenaquinol 8 [cytosol] + NAD+ [cytosol] + 2.8 H+ [extracellular space] | several | 1.6.5.3 | WP_053940130.1 and WP_053940131.1 and WP_053940132.1 and WP_053940133.1 and WP_053940134.1 and WP_053940135.1 and WP_053940136.1 and WP_053940137.1 and WP_053940138.1 and WP_053940139.1 and WP_053940140.1 and WP_053940141.1 and WP_053940527.1 | -
Trimethylamine N-oxide reductase (demethylmenaquinol 8) (periplasm) | 2-Demethylmenaquinol 8 [cytosol] + H+ [periplasm] + Trimethylamine N-oxide [periplasm] => 2-Demethylmenaquinone 8 [cytosol] + H2O [periplasm] + Trimethylamine [periplasm] | several | - | - | -
NADH dehydrogenase (menaquinone-8 & 3 protons) (periplasm) | 4 H+ [cytosol] + Menaquinone 8 [cytosol] + NADH [cytosol] => Menaquinol 8 [cytosol] + NAD+ [cytosol] + 3 H+ [periplasm] | several | 1.6.5.3 | WP_053940130.1 and WP_053940131.1 and WP_053940132.1 and WP_053940133.1 and WP_053940134.1 and WP_053940135.1 and WP_053940136.1 and WP_053940137.1 and WP_053940138.1 and WP_053940139.1 and WP_053940140.1 and WP_053940141.1 and WP_053940527.1 | -
Tetrathionate Dehydrogenase menaquinone 8  periplasm | Menaquinol 8 [cytosol] + Tetrathionate [periplasm] => Menaquinone 8 [cytosol] + 2 H+ [periplasm] + 2 Thiosulfate [periplasm] | several | - | - | -
NADH dehydrogenase (menaquinone-8 & 2 protons) | 3 H+ [cytosol] + Menaquinone 8 [cytosol] + NADH [cytosol] => Menaquinol 8 [cytosol] + NAD+ [cytosol] + 2 H+ [extracellular space] | several | 1.6.5.3 | WP_053940130.1 and WP_053940131.1 and WP_053940132.1 and WP_053940133.1 and WP_053940134.1 and WP_053940135.1 and WP_053940136.1 and WP_053940137.1 and WP_053940138.1 and WP_053940139.1 and WP_053940140.1 and WP_053940141.1 and WP_053940527.1 | -

Subsystem: Oxidative Phosphorylation